A KEGG organism pathway
Organism: Gambusia affinis (western mosquitofish) (Eukaryotes > Animals > Fishes > other Teleostei)
Derived from the reference map by orthology, which does not show that the pathway is active here.

Interactions and regulation (reference wiring, genes placed by orthology)
- 122825123 [AMFR] activates the complex of uba52/rps27a/ubb + mfn1b group (mfn1b, mfn1a, rhot2, fkbp16, fkbp8, tomm70, 122821771 [MFN2], 122836625 [MFN2], 122822442 [RHOT1], 122829515 [RHOT1]) by ubiquitination.
- smurf2/smurf1/122829374 [SMURF] activates the complex of uba52/rps27a/ubb + mfn1b group by ubiquitination.
- traf2b/122819276 [TRAF2]/122827742 [TRAF2] activates the complex of uba52/rps27a/ubb + mfn1b group by ubiquitination.
- marchf5/marchf5l activates the complex of uba52/rps27a/ubb + mfn1b group by ubiquitination.
- ambra1b activates pink1 and huwe1.
- pink1 activates bcl2l1 by phosphorylation.
- bcl2l1 inhibits pgam5.
- pgam5 inhibits fundc1/122827187 [FUNDC1] by dephosphorylation.
- fundc1/122827187 [FUNDC1] binds gabarapa group (gabarapa, gabarapl2, map1lc3c, map1lc3a, map1lc3b, map1lc3cl, 122823891 [GABARAP], zgc:92606).
- huwe1 activates the complex of uba52/rps27a/ubb + mfn1b group by ubiquitination.
- The complex of pink1 + tomm40/tomm40l/si:dkey-71l1.1 + tomm70 + tomm20a + tomm7 activates siah1, arih1 and becn1.
- The complex of pink1 + tomm40/tomm40l/si:dkey-71l1.1 + tomm70 + tomm20a + tomm7 activates prkn by phosphorylation.
- arih1 activates the complex of uba52/rps27a/ubb + mfn1b group by ubiquitination.
- siah1 activates the complex of uba52/rps27a/ubb + mfn1b group by ubiquitination.
- prkn activates the complex of uba52/rps27a/ubb + mfn1b group by ubiquitination.
- prkn inhibits 122821771 [MFN2]/122836625 [MFN2].
- 122821771 [MFN2]/122836625 [MFN2] binds opa1.
- mul1/mul3/mul2 activates the complex of uba52/rps27a/ubb + mfn1b group by ubiquitination.
- tbk1 activates sqstm1, calcoco2 and optn by phosphorylation.
- calcoco2 binds gabarapa group.
- sqstm1 binds gabarapa group.
- optn binds gabarapa group.
- usp8 activates prkn.
- 122826457 [USP15] inhibits mfn1b group.
- mfn1b group binds tax1bp1b/tax1bp1a, sqstm1, calcoco2, optn and nbr1a.
- tax1bp1b/tax1bp1a binds gabarapa group.
- nbr1a binds gabarapa group.
- usp30 inhibits mfn1b group.
- csnk2a2a group (csnk2a2a, csnk2a2b, csnk2b, 122831394 [CSNK2A], 122833524 [CSNK2A], 122831402 [CSNK2B]) inhibits fundc1/122827187 [FUNDC1] by phosphorylation.
- src/122833419 [SRC] inhibits fundc1/122827187 [FUNDC1] by phosphorylation.
- ulk1a/ulk1b activates fundc1/122827187 [FUNDC1], bnip4/zgc:73226 and bnip3lb/bnip3la by phosphorylation.
- bnip3lb/bnip3la binds gabarapa group.
- bnip4/zgc:73226 binds gabarapa group.
- eif2ak3 activates eif2s1b by phosphorylation.
- eif2s1b activates atf4b/atf4a.
- atf4b/atf4a induces expression of prkn.
- hrasb group (hrasb, kras, mrasa, rras, rras2, zgc:55558) indirectly activates hif1al/hif1aa.
- hif1al/hif1aa induces expression of bnip4/zgc:73226 and bnip3lb/bnip3la.
- mapk8b group (mapk8b, mapk9, mapk8a, mapk10) activates june/jun/122841430 [JUN] by phosphorylation.
- e2f1 induces expression of bnip4/zgc:73226.
- rela represses expression of bnip4/zgc:73226.
- bcl2l13 binds gabarapa group.
- fkbp16/fkbp8 binds gabarapa group.
- mul1/mul3/mul2 binds gabarapa group.
- samm50l/samm50 binds gabarapa group.
- 122838373 [PHB2]/122841740 [PHB2] binds gabarapa group.
- nlrx1 binds gabarapa group.
- mtx3/mtx1a/mtx2 binds gabarapa group.
- sp1 induces expression of bnip3lb/bnip3la.
- tp53 induces expression of bnip3lb/bnip3la.
- rabgef1l/rabgef1/122828750 [RABGEF1] activates rab5ab group (rab5ab, rab5b, rab5c, 122843641 [RAB5A], 122822824 [RAB5C]).
- The complex of mon1a/mon1bb + ccz1 activates si:dkey-13a21.4/122834376 [RAB7A]/122834694 [RAB7A].
- prkn indirectly activates mitfb/mitfa, tfeb and tfe3b/tfe3a.
- fis1 activates tbc1d15/tbc1d17/si:dkey-238d18.4.
- tbc1d15/tbc1d17/si:dkey-238d18.4 activates si:dkey-13a21.4/122834376 [RAB7A]/122834694 [RAB7A].

Genes
- hrasb (122835505): HRas proto-oncogene, GTPase b [K02833]
- uba52 (122839112): ubiquitin-60S ribosomal protein L40 [K02927]
- rps27a (122842824): ubiquitin-40S ribosomal protein S27a [K02977]
- csnk2a2a (122824576): casein kinase 2, alpha prime polypeptide a [K03097; EC 2.7.11.1]
- 122831394: casein kinase II subunit alpha [K03097; EC 2.7.11.1]
- 122833524: casein kinase II subunit alpha-like isoform X1 [K03097; EC 2.7.11.1]
- csnk2a2b (122835886): casein kinase II subunit alpha' isoform X1 [K03097; EC 2.7.11.1]
- 122831402: casein kinase II subunit beta-like [K03115]
- csnk2b (122843399): casein kinase II subunit beta [K03115]
- 122819276: TNF receptor-associated factor 2-like [K03173; EC 2.3.2.27]
- traf2b (122819462): TNF receptor-associated factor 2 isoform X1 [K03173; EC 2.3.2.27]
- 122827742: TNF receptor-associated factor 2-like [K03173; EC 2.3.2.27]
- eif2s1b (122825718): eukaryotic translation initiation factor 2 subunit 1b [K03237]
- atf4b (122822234): activating transcription factor 4b [K04374]
- atf4a (122830317): cyclic AMP-dependent transcription factor ATF-4 [K04374]
- mapk8b (122823403): mitogen-activated protein kinase 8 isoform X1 [K04440; EC 2.7.11.24]
- mapk9 (122836543): mitogen-activated protein kinase 9 isoform X1 [K04440; EC 2.7.11.24]
- mapk8a (122842229): mitogen-activated protein kinase 8 isoform X1 [K04440; EC 2.7.11.24]
- mapk10 (122846859): mitogen-activated protein kinase 10 isoform X1 [K04440; EC 2.7.11.24]
- june (122819303): junE proto-oncogene, AP-1 transcription factor subunit [K04448]
- jun (122839073): transcription factor AP-1 [K04448]
- 122841430: transcription factor AP-1-like [K04448]
- tp53 (122819959): cellular tumor antigen p53 [K04451]
- siah1 (122836140): E3 ubiquitin-protein ligase Siah1 isoform X1 [K04506; EC 2.3.2.27]
- prkn (122842768): E3 ubiquitin-protein ligase parkin [K04556; EC 2.3.2.31]
- bcl2l1 (122830652): bcl-2-like protein 1 [K04570]
- smurf2 (122822115): E3 ubiquitin-protein ligase SMURF2 [K04678; EC 2.3.2.26]
- smurf1 (122822216): E3 ubiquitin-protein ligase SMURF1 isoform X1 [K04678; EC 2.3.2.26]
- 122829374: E3 ubiquitin-protein ligase SMURF2-like isoform X1 [K04678; EC 2.3.2.26]
- sp1 (122833402): transcription factor Sp1 isoform X1 [K04684]
- rela (122820524): transcription factor p65 isoform X1 [K04735]
- tbk1 (122826758): serine/threonine-protein kinase TBK1 [K05410; EC 2.7.11.10]
- pink1 (122833929): serine/threonine-protein kinase PINK1, mitochondrial [K05688; EC 2.7.11.1]
- 122833419: proto-oncogene tyrosine-protein kinase Src-like isoform X1 [K05704; EC 2.7.10.2]
- src (122834903): proto-oncogene tyrosine-protein kinase Src isoform X1 [K05704; EC 2.7.10.2]
- 122821771: mitofusin-2-like [K06030; EC 3.6.5.-]
- 122836625: LOW QUALITY PROTEIN: mitofusin-2-like [K06030; EC 3.6.5.-]
- samm50l (122826504): outer membrane protein insertion porin family [K07277]
- samm50 (122835671): outer membrane protein insertion porin family [K07277]
- zgc:55558 (122822359): GTPase KRas [K07827]
- kras (122836263): GTPase KRas isoform X1 [K07827]
- rras (122821253): ras-related protein R-Ras [K07830]
- rras2 (122821717): ras-related protein R-Ras2 [K07830]
- mrasa (122839538): ras-related protein M-Ras [K07831]
- 122822442: mitochondrial Rho GTPase 1-A isoform X1 [K07870; EC 3.6.5.-]
- 122829515: mitochondrial Rho GTPase 1-A-like isoform X1 [K07870; EC 3.6.5.-]
- rhot2 (122822759): mitochondrial Rho GTPase 2 isoform X1 [K07871; EC 3.6.5.-]
- rab5ab (122830625): RAB5A, member RAS oncogene family, b [K07887]
- 122843641: ras-related protein Rab-5A [K07887]
- rab5b (122839516): ras-related protein Rab-5B [K07888]
- rab5c (122822047): ras-related protein Rab-5C [K07889]
- 122822824: ras-related protein Rab-5C-like [K07889]
- si:dkey-13a21.4 (122833875): ras-related protein rab7 isoform X1 [K07897; EC 3.6.5.2]
- 122834376: ras-related protein rab7-like [K07897; EC 3.6.5.2]
- 122834694: ras-related protein rab7 [K07897; EC 3.6.5.2]
- hif1al (122832878): hypoxia inducible factor 1 subunit alpha, like [K08268]
- hif1aa (122845788): hypoxia inducible factor 1 subunit alpha a [K08268]
- becn1 (122822878): beclin-1 [K08334]
- gabarapa (122819964): GABA(A) receptor-associated protein a [K08341]
- 122823891: gamma-aminobutyric acid receptor-associated protein-like 2 [K08341]
- zgc:92606 (122831040): gamma-aminobutyric acid receptor-associated protein-like 1 [K08341]
- gabarapl2 (122835644): gamma-aminobutyric acid receptor-associated protein-like 2 isoform X1 [K08341]
- ubb (122845198): polyubiquitin-B isoform X1 [K08770]
- eif2ak3 (122846077): eukaryotic translation initiation factor 2-alpha kinase 3 isoform X1 [K08860; EC 2.7.11.1]
- tfe3b (122833951): transcription factor E3b isoform X1 [K09105]
- tfe3a (122841086): transcription factor E3a [K09105]
- foxo3b (122825026): forkhead box protein O3B [K09408]
- foxo6b (122843791): forkhead box protein O6b [K09408]
- foxo3a (122846702): forkhead box protein O3a [K09408]
- mitfb (122832117): melanocyte inducing transcription factor b isoform X1 [K09455]
- mitfa (122833733): melanocyte inducing transcription factor a isoform X1 [K09455]
- fkbp16 (122835764): FKBP prolyl isomerase 16 isoform X1 [K09574; EC 5.2.1.8]
- fkbp8 (122838601): peptidyl-prolyl cis-trans isomerase FKBP8 [K09574; EC 5.2.1.8]
- map1lc3c (122828969): microtubule-associated proteins 1A/1B light chain 3C [K10435]
- map1lc3a (122834248): microtubule-associated proteins 1A/1B light chain 3A [K10435]
- map1lc3b (122834951): microtubule-associated proteins 1A/1B light chain 3B [K10435]
- map1lc3cl (122836953): microtubule-associated proteins 1A/1B light chain 3C [K10435]
- huwe1 (122828521): E3 ubiquitin-protein ligase HUWE1 [K10592; EC 2.3.2.26]
- 122825123: E3 ubiquitin-protein ligase AMFR-like [K10636; EC 2.3.2.36]
- marchf5 (122842244): E3 ubiquitin-protein ligase MARCH5 [K10660; EC 2.3.2.27]
- marchf5l (122846754): E3 ubiquitin-protein ligase MARCHF5 isoform X1 [K10660; EC 2.3.2.27]
- tomm40 (122830756): mitochondrial import receptor subunit TOM40 [K11518]
- tomm40l (122843349): mitochondrial import receptor subunit TOM40 [K11518]
- si:dkey-71l1.1 (122844423): mitochondrial import receptor subunit TOM40 [K11518]
- usp8 (122841203): ubiquitin carboxyl-terminal hydrolase 8 isoform X1 [K11839; EC 3.4.19.12]
- usp30 (122828880): ubiquitin carboxyl-terminal hydrolase 30 isoform X1 [K11851; EC 3.4.19.12]
- arih1 (122835036): E3 ubiquitin-protein ligase arih1 [K11968; EC 2.3.2.31]
- nlrx1 (122832544): NLR family member X1 isoform X1 [K12653]
- vcp (122828727): transitional endoplasmic reticulum ATPase [K13525]
- zgc:136908 (122829701): transitional endoplasmic reticulum ATPase isoform X1 [K13525]
- sqstm1 (122836756): sequestosome-1 [K14381]
- bnip4 (122842535): BCL2 interacting protein 4 [K15464]
- zgc:73226 (122846822): BCL2/adenovirus E1B 19 kDa protein-interacting protein 3 [K15464]
- bnip3lb (122819338): BCL2 interacting protein 3 like b [K15465]
- bnip3la (122827872): BCL2 interacting protein 3 like a [K15465]
- bcl2l13 (122835132): Bcl-2-like protein 13 [K15485]
- tfeb (122834537): transcription factor EB isoform X1 [K15590]
- pgam5 (122828358): serine/threonine-protein phosphatase PGAM5, mitochondrial isoform X1 [K15637; EC 3.1.3.16]
- mul1 (122832716): mitochondrial ubiquitin ligase activator of NFKB 1 [K15688; EC 2.3.2.27]
- mul3 (122841496): mitochondrial ubiquitin ligase activator of nfkb 1-A [K15688; EC 2.3.2.27]
- mul2 (122841584): mitochondrial ubiquitin ligase activator of nfkb 1-A [K15688; EC 2.3.2.27]
- opa1 (122838718): dynamin-like 120 kDa protein, mitochondrial isoform X1 [K17079; EC 3.6.5.5]
- 122838373: prohibitin-2-like isoform X1 [K17081]
- 122841740: prohibitin-2-like isoform X1 [K17081]
- e2f1 (122824479): transcription factor E2F1 isoform X1 [K17454]
- tomm70 (122838783): mitochondrial import receptor subunit TOM70 [K17768]
- tomm20a (122842415): mitochondrial import receptor subunit TOM20 [K17770]
- tomm7 (122843554): mitochondrial import receptor subunit TOM7 homolog [K17771]
- mtx3 (122826217): metaxin [K17776]
- mtx1a (122831093): metaxin [K17776]
- mtx2 (122842179): metaxin [K17776]
- atg9b (122841335): autophagy-related protein 9B [K17907]
- atg9a (122846270): autophagy-related protein 9A [K17907]
- fis1 (122820098): mitochondrial fission 1 protein [K17969]
- ambra1b (122836173): activating molecule in BECN1-regulated autophagy protein 1b isoform X1 [K17985]
- 122827187: FUN14 domain-containing protein 1 isoform X1 [K17986]
- fundc1 (122840317): FUN14 domain-containing protein 1 [K17986]
- nbr1a (122822698): NBR1 autophagy cargo receptor a isoform X1 [K17987]
- tbc1d17 (122822605): TBC1 domain family member 17 [K19945]
- optn (122826549): optineurin isoform X1 [K19946]
- 122828750: rab5 GDP/GTP exchange factor-like [K20131]
- rabgef1l (122832181): RAB guanine nucleotide exchange factor (GEF) 1, like [K20131]
- rabgef1 (122844758): rab5 GDP/GTP exchange factor isoform X1 [K20131]
- si:dkey-238d18.4 (122831360): TBC1 domain family member 15 [K20168]
- tbc1d15 (122836197): TBC1 domain family member 15 [K20168]
- mon1a (122833737): vacuolar fusion protein MON1 homolog A [K20195]
- mon1bb (122834282): vacuolar fusion protein MON1 homolog B [K20195]
- 122826457: ubiquitin carboxyl-terminal hydrolase 15-like isoform X1 [K21343; EC 3.4.19.12]
- tax1bp1b (122831431): tax1-binding protein 1 homolog B isoform X1 [K21347]
- tax1bp1a (122843736): tax1-binding protein 1 homolog A [K21347]
- calcoco2 (122823218): calcium-binding and coiled-coil domain-containing protein 2 [K21348]
- mfn1b (122838673): mitofusin 1 [K21356; EC 3.6.5.-]
- mfn1a (122841598): mitofusin 1 [K21356; EC 3.6.5.-]
- ulk1a (122828103): serine/threonine-protein kinase ULK1a isoform X1 [K21357; EC 2.7.11.1]
- ulk1b (122847137): serine/threonine-protein kinase ULK1 isoform X1 [K21357; EC 2.7.11.1]
- ccz1 (122823678): vacuolar fusion protein CCZ1 homolog [K27045]

This pathway is Mitophagy - animal - Gambusia affinis (western mosquitofish).
KEGG pathway gaf04137
Class: Cellular Processes > Transport and catabolism
